xyloglucan degradation II (exoglucanase) in Globisporangium ultimum
Subsystem of 16bestgem Pythium ultimum, a genome-scale metabolic model of Globisporangium ultimum. It holds 5 reactions and 16 genes.

1. xyloglucan XLXG oligosaccharide β-galactosidase
   XLXG xyloglucan oligosaccharide + H2O -> XXXG xyloglucan oligosaccharide + Galactose  (cytosol)
   Genes: (PYU1_T002611) or (PYU1_T003476 and PYU1_T013474 and PYU1_T003475 and PYU1_T013486 and PYU1_T013487 and PYU1_T013488) or (PYU1_T001938)

2. RXN-19378
   XXFG xyloglucan oligosaccharide + H2O -> XXLG xyloglucan oligosaccharide + L-fucopyranose  (cytosol)
   Genes: (PYU1_T014979 and PYU1_T015155 and PYU1_T002766) or (PYU1_T002772) or (PYU1_T002764 and PYU1_T002766 and PYU1_T015276 and PYU1_T002767 and PYU1_T014979 and PYU1_T002772 and PYU1_T002768 and PYU1_T015155)

3. xyloglucan XXLG oligosaccharide β-galactosidase
   XXLG xyloglucan oligosaccharide + H2O -> XXXG xyloglucan oligosaccharide + Galactose  (cytosol)
   Genes: (PYU1_T002611) or (PYU1_T003476 and PYU1_T013474 and PYU1_T003475 and PYU1_T013486 and PYU1_T013487 and PYU1_T013488) or (PYU1_T001938)

4. RXN-19379
   XLFG xyloglucan oligosaccharide + H2O -> XLLG xyloglucan oligosaccharide + L-fucopyranose  (cytosol)
   Genes: (PYU1_T002764 and PYU1_T002766 and PYU1_T015276 and PYU1_T002767 and PYU1_T014979 and PYU1_T002772 and PYU1_T002768 and PYU1_T015155) or (PYU1_T014979 and PYU1_T015155 and PYU1_T002766) or (PYU1_T002772)

5. xyloglucan XLLG oligosaccharide β-galactosidase
   XLLG xyloglucan oligosaccharide + 2 H2O -> XXXG xyloglucan oligosaccharide + 2 Galactose  (cytosol)
   Genes: (PYU1_T002611) or (PYU1_T003476 and PYU1_T013474 and PYU1_T003475 and PYU1_T013486 and PYU1_T013487 and PYU1_T013488) or (PYU1_T001938)

Genes: PYU1_T002611, PYU1_T003476, PYU1_T013474, PYU1_T003475, PYU1_T013486, PYU1_T013487, PYU1_T013488, PYU1_T001938, PYU1_T014979, PYU1_T015155, PYU1_T002766, PYU1_T002772, PYU1_T002764, PYU1_T015276, PYU1_T002767, PYU1_T002768